One subsystem of KBase model GCF_000196895.1, a genome-scale metabolic model of Halalkalicoccus jeotgali B3: 12 reactions and 5 genes.
The model file names no subsystems; reactions are grouped by the subsystem or pathway that their identifiers have in BiGG, VMH, KEGG or MetaCyc, so a group may be only a fragment of its pathway.

1. chorismate:L-glutamine aminotransferase, EC 2.6.1.85
   L-Glutamine + Chorismate <=> L-Glutamate + ADC  (cytosol)
   Genes: trpG
   KEGG R01716

2. 7,8-dihydropteroate:L-glutamate ligase (ADP-forming), EC 6.3.2.12, 6.3.2.17
   ATP + L-Glutamate + Dihydropteroate => ADP + Phosphate + H+ + Dihydrofolate  (cytosol)
   KEGG R02237

3. 4-amino-4-deoxychorismate pyruvate-lyase, EC 4.1.3.38
   ADC => Pyruvate + H+ + ABEE  (cytosol)
   KEGG R05553

4. 2-amino-4-hydroxy-6-hydroxymethyl-7,8-dihydropteridine-diphosphate:4-aminobenzoate 2-amino-4-hydroxydihydropteridine-6-methenyltransferase, EC 2.5.1.15
   ABEE + 2-Amino-4-hydroxy-6-hydroxymethyl-7-8-dihydropteridinediphosphate => PPi + H+ + Dihydropteroate  (cytosol)
   Genes: folP
   KEGG R03067

5. 2-amino-4-hydroxy-6-hydroxymethyl-7,8-dihydropteridine:4-aminobenzoate 2-amino-4-hydroxydihydropteridine-6-methenyltransferase, EC 2.5.1.15
   ABEE + 6-hydroxymethyl dihydropterin <=> H2O + Dihydropteroate  (cytosol)
   Genes: folP
   KEGG R03066

6. GTP 8,9-hydrolase, EC 3.5.4.16
   H2O + GTP => Formamidopyrimidine nucleoside triphosphate  (cytosol)
   Genes: mptA
   KEGG R00428

7. formamidopyrimidine nucleoside triphosphate amidohydrolase, EC 3.5.4.16
   H2O + Formamidopyrimidine nucleoside triphosphate <=> Formate + H+ + 2,5-Diaminopyrimidine nucleoside triphosphate  (cytosol)
   Genes: mptA
   KEGG R05046

8. 2,5-Diaminopyrimidine nucleoside triphosphate mutase, EC 3.5.4.16
   2,5-Diaminopyrimidine nucleoside triphosphate <=> 2,5-Diamino-6-(5'-triphosphoryl-3',4'-trihydroxy-2'-oxopentyl)- amino-4-oxopyrimidine  (cytosol)
   Genes: mptA
   KEGG R05048

9. 2-Amino-4-hydroxy-6-(erythro-1,2,3-trihydroxypropyl) dihydropteridine triphosphate hydrolase, EC 3.5.4.16
   2,5-Diamino-6-(5'-triphosphoryl-3',4'-trihydroxy-2'-oxopentyl)- amino-4-oxopyrimidine => H2O + 7,8-Dihydroneopterin 3'-triphosphate  (cytosol)
   Genes: mptA
   KEGG R04639

10. 2-amino-4-hydroxy-6-(erythro-1,2,3-trihydroxypropyl) dihydropteridine triphosphate lyase, EC 4.2.3.12
   7,8-Dihydroneopterin 3'-triphosphate <=> Triphosphate + 6-Pyruvoyltetrahydropterin  (cytosol)
   Genes: HACJB3_RS14525
   KEGG R04286

11. 2-Amino-4-hydroxy-6-(erythro-1,2,3-trihydroxypropyl) dihydropteridine triphosphate phosphohydrolase (alkaline optimum), EC 3.1.3.1
   3 H2O + 7,8-Dihydroneopterin 3'-triphosphate => 3 Phosphate + 3 H+ + Dihydroneopterin  (cytosol)
   Genes: HACJB3_RS00140
   KEGG R04620

12. 2-amino-4-hydroxy-6-(D-erythro-1,2,3-trihydroxypropyl)-7,8-dihydropteridine glycolaldehyde-lyase, EC 4.1.2.25
   Dihydroneopterin => Glycolaldehyde + 6-hydroxymethyl dihydropterin  (cytosol)
   KEGG R03504

Subsystem: Folate biosynthesis